# Efferocytosis - Roseovarius mucosus
KEGG pathway rmm04148
Organism: Roseovarius mucosus (Prokaryotes > Bacteria > Alphaproteobacteria > Roseovarius)
Projected from a reference pathway through KEGG orthologs, so not all of it need apply to this organism.
Only part of this genome's gene assignments is listed here.
Class: Cellular Processes > Transport and catabolism

[Genes]
- petA (ROSMUCSMR3_04180): ubiquinol-cytochrome c reductase iron-sulfur subunit [K00411; EC 7.1.1.8]
- arcA (ROSMUCSMR3_04004): arginase [K01476; EC 3.5.3.1]
- ldc (ROSMUCSMR3_01093): ornithine decarboxylase [K01581; EC 4.1.1.17]
